SapurV1A.0015s0840 targets (part 1 of 6)
Salix purpurea, PlantRegMap

Method: promoter scan with the factor's binding motif, no further support

Genes with the motif in their promoter (8624):
SapurV1A.0184s0110, SapurV1A.2697s0030, SapurV1A.0001s2680, SapurV1A.0591s0080, SapurV1A.0258s0270, SapurV1A.0632s0160, SapurV1A.0458s0280, SapurV1A.0039s0130, SapurV1A.0367s0100, SapurV1A.0164s0470, SapurV1A.0779s0030, SapurV1A.0382s0100, SapurV1A.0018s0060, SapurV1A.0403s0260, SapurV1A.0829s0110, SapurV1A.0013s0920, SapurV1A.0145s0130, SapurV1A.0441s0200, SapurV1A.0027s0540, SapurV1A.0015s0500, SapurV1A.0521s0150, SapurV1A.0167s0060, SapurV1A.0034s0830, SapurV1A.1710s0040, SapurV1A.0092s0160,
SapurV1A.0699s0230, SapurV1A.0846s0060, SapurV1A.1131s0050, SapurV1A.0548s0110, SapurV1A.0065s0260, SapurV1A.0480s0040, SapurV1A.0058s0410, SapurV1A.0924s0110, SapurV1A.0039s0480, SapurV1A.2303s0010, SapurV1A.0028s0130, SapurV1A.0290s0180, SapurV1A.0773s0130, SapurV1A.1404s0020, SapurV1A.0390s0060, SapurV1A.3571s0010, SapurV1A.0139s0280, SapurV1A.0001s0060, SapurV1A.0127s0060, SapurV1A.1212s0060, SapurV1A.2198s0010, SapurV1A.4393s0010, SapurV1A.1202s0090, SapurV1A.0360s0190, SapurV1A.0423s0170,
SapurV1A.0462s0040, SapurV1A.0772s0090, SapurV1A.0204s0230, SapurV1A.0167s0180, SapurV1A.0151s0160, SapurV1A.0380s0110, SapurV1A.0019s0020, SapurV1A.0463s0080, SapurV1A.0345s0230, SapurV1A.0093s0630, SapurV1A.2268s0060, SapurV1A.0289s0270, SapurV1A.1991s0030, SapurV1A.2277s0020, SapurV1A.0968s0090, SapurV1A.0197s0050, SapurV1A.0230s0180, SapurV1A.0088s0720, SapurV1A.0736s0020, SapurV1A.0317s0100, SapurV1A.5776s0010, SapurV1A.1076s0020, SapurV1A.0937s0060, SapurV1A.0139s0230, SapurV1A.0031s0490,
SapurV1A.0009s1240, SapurV1A.0976s0060, SapurV1A.1148s0050, SapurV1A.1275s0040, SapurV1A.0727s0120, SapurV1A.1787s0010, SapurV1A.0638s0060, SapurV1A.0164s0280, SapurV1A.0342s0040, SapurV1A.0056s0250, SapurV1A.0723s0070, SapurV1A.0379s0190, SapurV1A.0355s0050, SapurV1A.0655s0120, SapurV1A.0230s0190, SapurV1A.0099s0210, SapurV1A.1249s0160, SapurV1A.0027s0940, SapurV1A.0263s0100, SapurV1A.0010s0570, SapurV1A.0022s0630, SapurV1A.0085s0550, SapurV1A.0466s0060, SapurV1A.0064s0100, SapurV1A.0282s0200,
SapurV1A.0478s0150, SapurV1A.1693s0040, SapurV1A.0028s0720, SapurV1A.0537s0160, SapurV1A.0554s0220, SapurV1A.0120s0270, SapurV1A.0140s0080, SapurV1A.1323s0030, SapurV1A.0025s0320, SapurV1A.0018s0260, SapurV1A.0223s0130, SapurV1A.0319s0080, SapurV1A.0665s0010, SapurV1A.0066s0050, SapurV1A.0314s0070, SapurV1A.0004s1070, SapurV1A.0264s0360, SapurV1A.4342s0010, SapurV1A.0137s0070, SapurV1A.0080s0130, SapurV1A.1036s0040, SapurV1A.0323s0050, SapurV1A.1923s0050, SapurV1A.0145s0360, SapurV1A.1320s0020,
SapurV1A.0870s0150, SapurV1A.0592s0150, SapurV1A.1357s0060, SapurV1A.1519s0030, SapurV1A.0039s0190, SapurV1A.0158s0320, SapurV1A.1169s0040, SapurV1A.0225s0170, SapurV1A.3340s0010, SapurV1A.0454s0040, SapurV1A.0019s0500, SapurV1A.0113s0260, SapurV1A.0023s0510, SapurV1A.0958s0020, SapurV1A.0072s0570, SapurV1A.0070s0870, SapurV1A.0763s0040, SapurV1A.0433s0090, SapurV1A.3790s0010, SapurV1A.0717s0010, SapurV1A.0549s0120, SapurV1A.4851s0010, SapurV1A.0086s0200, SapurV1A.0026s0400, SapurV1A.0490s0030,
SapurV1A.0005s0980, SapurV1A.0080s0340, SapurV1A.1242s0040, SapurV1A.0016s0490, SapurV1A.0474s0100, SapurV1A.1712s0010, SapurV1A.0041s0170, SapurV1A.0037s0530, SapurV1A.0076s0470, SapurV1A.0643s0040, SapurV1A.0186s0080, SapurV1A.0226s0100, SapurV1A.0009s0750, SapurV1A.0720s0190, SapurV1A.1310s0030, SapurV1A.0256s0230, SapurV1A.3155s0030, SapurV1A.0031s0090, SapurV1A.0917s0120, SapurV1A.1737s0020, SapurV1A.0348s0170, SapurV1A.0023s0410, SapurV1A.0628s0040, SapurV1A.0105s0340, SapurV1A.0881s0060,
SapurV1A.0003s0500, SapurV1A.0219s0470, SapurV1A.2248s0010, SapurV1A.0148s0040, SapurV1A.0277s0240, SapurV1A.0023s0780, SapurV1A.0037s0640, SapurV1A.0202s0080, SapurV1A.0358s0090, SapurV1A.0001s2750, SapurV1A.2612s0010, SapurV1A.0752s0140, SapurV1A.0385s0050, SapurV1A.0195s0010, SapurV1A.0218s0310, SapurV1A.0264s0420, SapurV1A.1732s0050, SapurV1A.0201s0060, SapurV1A.0429s0100, SapurV1A.0391s0110, SapurV1A.0086s0400, SapurV1A.1582s0020, SapurV1A.0072s0370, SapurV1A.0268s0260, SapurV1A.0132s0110,
SapurV1A.2369s0040, SapurV1A.0073s0050, SapurV1A.0702s0090, SapurV1A.2046s0010, SapurV1A.1659s0030, SapurV1A.0633s0330, SapurV1A.0007s0980, SapurV1A.0087s0310, SapurV1A.0237s0010, SapurV1A.2395s0010, SapurV1A.3512s0010, SapurV1A.0508s0050, SapurV1A.0063s0530, SapurV1A.0469s0110, SapurV1A.0667s0130, SapurV1A.3926s0010, SapurV1A.0053s0190, SapurV1A.0485s0170, SapurV1A.0076s0350, SapurV1A.0042s0780, SapurV1A.0049s0340, SapurV1A.0032s0440, SapurV1A.2160s0020, SapurV1A.2032s0010, SapurV1A.0140s0490,
SapurV1A.1557s0090, SapurV1A.0485s0120, SapurV1A.1480s0090, SapurV1A.0010s0510, SapurV1A.0001s0730, SapurV1A.3457s0010, SapurV1A.0013s0140, SapurV1A.0320s0140, SapurV1A.0538s0180, SapurV1A.0033s0140, SapurV1A.2044s0020, SapurV1A.0123s0050, SapurV1A.0609s0010, SapurV1A.0635s0130, SapurV1A.2640s0030, SapurV1A.0128s0340, SapurV1A.0487s0160, SapurV1A.0084s0270, SapurV1A.0118s0090, SapurV1A.0650s0100, SapurV1A.0194s0080, SapurV1A.0162s0210, SapurV1A.0511s0050, SapurV1A.0124s0350, SapurV1A.4577s0010,
SapurV1A.1093s0060, SapurV1A.0073s0450, SapurV1A.0963s0020, SapurV1A.1765s0030, SapurV1A.0200s0330, SapurV1A.1040s0050, SapurV1A.0348s0350, SapurV1A.0015s0040, SapurV1A.0910s0220, SapurV1A.0272s0190, SapurV1A.0159s0280, SapurV1A.1896s0020, SapurV1A.1333s0020, SapurV1A.0801s0050, SapurV1A.0390s0230, SapurV1A.0070s0730, SapurV1A.0530s0140, SapurV1A.0248s0290, SapurV1A.0112s0170, SapurV1A.0757s0040, SapurV1A.0256s0040, SapurV1A.0093s0050, SapurV1A.0184s0120, SapurV1A.0880s0020, SapurV1A.0720s0120,
SapurV1A.0129s0070, SapurV1A.0137s0100, SapurV1A.0047s0290, SapurV1A.2865s0010, SapurV1A.0805s0030, SapurV1A.0249s0060, SapurV1A.1048s0110, SapurV1A.1461s0010, SapurV1A.0444s0080, SapurV1A.0283s0280, SapurV1A.0100s0100, SapurV1A.0594s0080, SapurV1A.4008s0020, SapurV1A.1664s0030, SapurV1A.0184s0050, SapurV1A.0093s0600, SapurV1A.0105s0040, SapurV1A.0820s0040, SapurV1A.1414s0080, SapurV1A.0063s0580, SapurV1A.0093s0590, SapurV1A.0389s0220, SapurV1A.0208s0190, SapurV1A.0063s0270, SapurV1A.1366s0070,
SapurV1A.0206s0360, SapurV1A.2125s0010, SapurV1A.0730s0010, SapurV1A.0261s0220, SapurV1A.0480s0100, SapurV1A.0275s0100, SapurV1A.0762s0080, SapurV1A.1619s0010, SapurV1A.0004s0010, SapurV1A.0216s0190, SapurV1A.0070s0070, SapurV1A.3531s0010, SapurV1A.0021s0700, SapurV1A.0312s0060, SapurV1A.0178s0170, SapurV1A.0131s0050, SapurV1A.0554s0060, SapurV1A.1243s0030, SapurV1A.0649s0130, SapurV1A.0006s1010, SapurV1A.0820s0140, SapurV1A.0498s0090, SapurV1A.1168s0050, SapurV1A.2600s0010, SapurV1A.0805s0020,
SapurV1A.0119s0090, SapurV1A.0968s0060, SapurV1A.0006s0090, SapurV1A.1408s0060, SapurV1A.0184s0440, SapurV1A.0601s0180, SapurV1A.1070s0110, SapurV1A.0524s0090, SapurV1A.1455s0050, SapurV1A.1981s0030, SapurV1A.0595s0140, SapurV1A.0379s0340, SapurV1A.0842s0120, SapurV1A.1016s0040, SapurV1A.0502s0180, SapurV1A.0048s0050, SapurV1A.2815s0010, SapurV1A.1539s0030, SapurV1A.1338s0040, SapurV1A.0158s0030, SapurV1A.0941s0060, SapurV1A.0105s0350, SapurV1A.0317s0340, SapurV1A.0252s0210, SapurV1A.0325s0250,
SapurV1A.0691s0190, SapurV1A.0186s0230, SapurV1A.0048s0430, SapurV1A.0032s0360, SapurV1A.0631s0100, SapurV1A.0038s0160, SapurV1A.0284s0110, SapurV1A.0419s0070, SapurV1A.1216s0040, SapurV1A.0271s0350, SapurV1A.1387s0010, SapurV1A.0502s0230, SapurV1A.0028s0350, SapurV1A.0102s0070, SapurV1A.0232s0010, SapurV1A.0367s0260, SapurV1A.2028s0030, SapurV1A.0329s0170, SapurV1A.1013s0050, SapurV1A.0011s0540, SapurV1A.1786s0010, SapurV1A.0146s0110, SapurV1A.0081s0670, SapurV1A.0088s0100, SapurV1A.1618s0030,
SapurV1A.1320s0090, SapurV1A.0408s0080, SapurV1A.1667s0040, SapurV1A.1629s0020, SapurV1A.0029s0610, SapurV1A.0154s0070, SapurV1A.0484s0320, SapurV1A.1002s0030, SapurV1A.1198s0030, SapurV1A.0305s0070, SapurV1A.0083s0370, SapurV1A.0770s0070, SapurV1A.0368s0280, SapurV1A.0768s0030, SapurV1A.0157s0140, SapurV1A.0034s0770, SapurV1A.0377s0140, SapurV1A.0203s0290, SapurV1A.0105s0180, SapurV1A.0621s0190, SapurV1A.1255s0030, SapurV1A.0348s0300, SapurV1A.0927s0090, SapurV1A.0902s0050, SapurV1A.0894s0100,
SapurV1A.0594s0150, SapurV1A.0299s0330, SapurV1A.0304s0060, SapurV1A.0626s0050, SapurV1A.0138s0030, SapurV1A.0324s0080, SapurV1A.0004s0810, SapurV1A.0142s0140, SapurV1A.0019s0670, SapurV1A.0213s0430, SapurV1A.0299s0170, SapurV1A.0249s0140, SapurV1A.2777s0040, SapurV1A.0276s0010, SapurV1A.0412s0140, SapurV1A.0348s0020, SapurV1A.0803s0170, SapurV1A.0079s0150, SapurV1A.1612s0070, SapurV1A.0269s0040, SapurV1A.0304s0280, SapurV1A.0554s0290, SapurV1A.3288s0010, SapurV1A.0446s0060, SapurV1A.0673s0050,
SapurV1A.0422s0050, SapurV1A.0484s0130, SapurV1A.0644s0160, SapurV1A.0606s0050, SapurV1A.0255s0130, SapurV1A.0621s0040, SapurV1A.0493s0130, SapurV1A.1760s0030, SapurV1A.0598s0040, SapurV1A.1078s0190, SapurV1A.0538s0020, SapurV1A.0198s0420, SapurV1A.0044s0020, SapurV1A.0716s0010, SapurV1A.1417s0050, SapurV1A.0998s0060, SapurV1A.1286s0010, SapurV1A.3254s0010, SapurV1A.0001s2640, SapurV1A.0710s0160, SapurV1A.0787s0170, SapurV1A.0424s0180, SapurV1A.0245s0120, SapurV1A.2202s0020, SapurV1A.1577s0050,
SapurV1A.0150s0040, SapurV1A.0090s0730, SapurV1A.0449s0370, SapurV1A.1403s0060, SapurV1A.0001s1900, SapurV1A.1229s0060, SapurV1A.2008s0020, SapurV1A.0163s0290, SapurV1A.2421s0030, SapurV1A.0067s0150, SapurV1A.0946s0020, SapurV1A.0574s0040, SapurV1A.0660s0120, SapurV1A.1313s0090, SapurV1A.2342s0020, SapurV1A.0147s0040, SapurV1A.0910s0190, SapurV1A.0011s0160, SapurV1A.1016s0060, SapurV1A.0036s0670, SapurV1A.0499s0080, SapurV1A.0090s0100, SapurV1A.2041s0030, SapurV1A.3168s0020, SapurV1A.0577s0030,
SapurV1A.1086s0040, SapurV1A.1496s0010, SapurV1A.0224s0210, SapurV1A.2176s0020, SapurV1A.0020s0330, SapurV1A.0080s0050, SapurV1A.0487s0060, SapurV1A.0831s0040, SapurV1A.0080s0010, SapurV1A.0475s0150, SapurV1A.0218s0530, SapurV1A.0509s0060, SapurV1A.1515s0010, SapurV1A.0477s0150, SapurV1A.0516s0110, SapurV1A.0127s0030, SapurV1A.0548s0050, SapurV1A.1185s0010, SapurV1A.2077s0010, SapurV1A.0536s0080, SapurV1A.0113s0390, SapurV1A.0001s1570, SapurV1A.0096s0040, SapurV1A.0706s0120, SapurV1A.1288s0050,
SapurV1A.0186s0210, SapurV1A.0381s0170, SapurV1A.0894s0030, SapurV1A.0015s0670, SapurV1A.0084s0180, SapurV1A.0418s0080, SapurV1A.2150s0010, SapurV1A.0382s0260, SapurV1A.0657s0160, SapurV1A.0036s0620, SapurV1A.0036s0660, SapurV1A.0206s0370, SapurV1A.0001s2880, SapurV1A.2014s0020, SapurV1A.0995s0050, SapurV1A.0073s0010, SapurV1A.0325s0010, SapurV1A.0804s0090, SapurV1A.0696s0030, SapurV1A.0083s0190, SapurV1A.0672s0100, SapurV1A.0394s0260, SapurV1A.0035s0740, SapurV1A.0164s0520, SapurV1A.0014s0870,
SapurV1A.0182s0090, SapurV1A.2473s0010, SapurV1A.1555s0080, SapurV1A.0054s0300, SapurV1A.0015s0860, SapurV1A.0361s0030, SapurV1A.0287s0260, SapurV1A.0724s0080, SapurV1A.0163s0350, SapurV1A.0065s0590, SapurV1A.0176s0540, SapurV1A.0391s0210, SapurV1A.0625s0150, SapurV1A.0044s0030, SapurV1A.0397s0040, SapurV1A.0028s0020, SapurV1A.0598s0060, SapurV1A.0762s0010, SapurV1A.0500s0110, SapurV1A.0050s0160, SapurV1A.1226s0040, SapurV1A.0920s0110, SapurV1A.0131s0190, SapurV1A.0237s0040, SapurV1A.4114s0010,
SapurV1A.0034s0130, SapurV1A.0277s0320, SapurV1A.0314s0090, SapurV1A.0660s0060, SapurV1A.0115s0090, SapurV1A.1505s0060, SapurV1A.0103s0270, SapurV1A.0293s0090, SapurV1A.1809s0020, SapurV1A.0729s0220, SapurV1A.0918s0010, SapurV1A.0008s0340, SapurV1A.0030s0390, SapurV1A.0010s0360, SapurV1A.0378s0090, SapurV1A.0068s0520, SapurV1A.0273s0160, SapurV1A.0488s0060, SapurV1A.0027s0050, SapurV1A.0282s0300, SapurV1A.4097s0020, SapurV1A.0068s0660, SapurV1A.0669s0140, SapurV1A.3977s0010, SapurV1A.0066s0270,
SapurV1A.0918s0210, SapurV1A.0105s0300, SapurV1A.0605s0070, SapurV1A.0054s0560, SapurV1A.0029s0300, SapurV1A.0032s0640, SapurV1A.0747s0070, SapurV1A.0615s0030, SapurV1A.0047s0500, SapurV1A.1149s0070, SapurV1A.2236s0010, SapurV1A.1301s0080, SapurV1A.0225s0030, SapurV1A.0387s0040, SapurV1A.1188s0040, SapurV1A.0180s0410, SapurV1A.1646s0020, SapurV1A.0982s0020, SapurV1A.0007s0780, SapurV1A.0980s0070, SapurV1A.0010s0560, SapurV1A.0716s0100, SapurV1A.0940s0020, SapurV1A.1024s0070, SapurV1A.0130s0410,
SapurV1A.0111s0060, SapurV1A.0009s0330, SapurV1A.1603s0020, SapurV1A.0587s0260, SapurV1A.0209s0140, SapurV1A.0048s0620, SapurV1A.0475s0160, SapurV1A.0052s0220, SapurV1A.0524s0050, SapurV1A.0292s0260, SapurV1A.0212s0190, SapurV1A.0124s0270, SapurV1A.0001s2870, SapurV1A.0802s0270, SapurV1A.0430s0120, SapurV1A.1151s0050, SapurV1A.1155s0080, SapurV1A.0115s0250, SapurV1A.0023s0390, SapurV1A.1555s0030, SapurV1A.0100s0020, SapurV1A.0490s0050, SapurV1A.0459s0140, SapurV1A.2180s0010, SapurV1A.0001s1910,
SapurV1A.0207s0060, SapurV1A.0382s0080, SapurV1A.0573s0040, SapurV1A.0115s0390, SapurV1A.0392s0130, SapurV1A.1326s0080, SapurV1A.0728s0210, SapurV1A.0093s0620, SapurV1A.0700s0060, SapurV1A.1378s0010, SapurV1A.0704s0110, SapurV1A.1939s0030, SapurV1A.0339s0150, SapurV1A.0256s0150, SapurV1A.0301s0160, SapurV1A.0615s0010, SapurV1A.0194s0210, SapurV1A.3708s0010, SapurV1A.0808s0210, SapurV1A.3638s0010, SapurV1A.2516s0050, SapurV1A.0575s0010, SapurV1A.4189s0020, SapurV1A.0893s0110, SapurV1A.1119s0080,
SapurV1A.0057s0150, SapurV1A.1446s0010, SapurV1A.0076s0240, SapurV1A.4074s0010, SapurV1A.1170s0070, SapurV1A.0972s0040, SapurV1A.0918s0100, SapurV1A.0510s0160, SapurV1A.0648s0020, SapurV1A.0056s0810, SapurV1A.0009s0140, SapurV1A.0347s0260, SapurV1A.0050s0680, SapurV1A.0072s0680, SapurV1A.0059s0080, SapurV1A.0191s0360, SapurV1A.0167s0280, SapurV1A.0306s0200, SapurV1A.0077s0330, SapurV1A.0860s0090, SapurV1A.0790s0060, SapurV1A.0402s0010, SapurV1A.0571s0060, SapurV1A.0521s0100, SapurV1A.0089s0240,
SapurV1A.2633s0010, SapurV1A.0538s0100, SapurV1A.0448s0070, SapurV1A.0015s0400, SapurV1A.0874s0010, SapurV1A.0656s0090, SapurV1A.0395s0230, SapurV1A.0004s0210, SapurV1A.0835s0150, SapurV1A.1171s0030, SapurV1A.0005s0020, SapurV1A.0413s0090, SapurV1A.1754s0030, SapurV1A.1026s0040, SapurV1A.0470s0280, SapurV1A.0058s0150, SapurV1A.0368s0360, SapurV1A.0050s0340, SapurV1A.0951s0050, SapurV1A.2778s0050, SapurV1A.0099s0310, SapurV1A.2529s0020, SapurV1A.0762s0140, SapurV1A.0554s0260, SapurV1A.0842s0110,
SapurV1A.0256s0080, SapurV1A.0530s0120, SapurV1A.0506s0030, SapurV1A.0333s0350, SapurV1A.0341s0120, SapurV1A.0361s0050, SapurV1A.0005s0880, SapurV1A.0970s0090, SapurV1A.1910s0030, SapurV1A.2957s0020, SapurV1A.4102s0010, SapurV1A.0165s0030, SapurV1A.0041s0660, SapurV1A.0007s0820, SapurV1A.0364s0090, SapurV1A.0366s0090, SapurV1A.0029s0660, SapurV1A.1725s0020, SapurV1A.1038s0040, SapurV1A.0030s0240, SapurV1A.0415s0230, SapurV1A.3170s0010, SapurV1A.1540s0070, SapurV1A.0057s0680, SapurV1A.0118s0490,
SapurV1A.0270s0090, SapurV1A.2162s0020, SapurV1A.0136s0390, SapurV1A.0280s0090, SapurV1A.5878s0010, SapurV1A.0051s0210, SapurV1A.7156s0010, SapurV1A.0194s0060, SapurV1A.0015s0580, SapurV1A.0187s0090, SapurV1A.1775s0050, SapurV1A.0034s0330, SapurV1A.0134s0420, SapurV1A.0007s0650, SapurV1A.3002s0020, SapurV1A.0037s0520, SapurV1A.0277s0220, SapurV1A.0220s0310, SapurV1A.0264s0380, SapurV1A.5012s0020, SapurV1A.1143s0010, SapurV1A.0673s0040, SapurV1A.0661s0020, SapurV1A.0069s0400, SapurV1A.0010s0610,
SapurV1A.0004s1240, SapurV1A.0345s0140, SapurV1A.1374s0040, SapurV1A.0583s0080, SapurV1A.0428s0050, SapurV1A.0305s0040, SapurV1A.0804s0060, SapurV1A.0035s0700, SapurV1A.1765s0040, SapurV1A.0071s0350, SapurV1A.0158s0160, SapurV1A.0335s0050, SapurV1A.0075s0260, SapurV1A.0051s0600, SapurV1A.0306s0060, SapurV1A.0037s0660, SapurV1A.0050s0180, SapurV1A.0057s0570, SapurV1A.4099s0020, SapurV1A.0221s0200, SapurV1A.0375s0260, SapurV1A.0332s0310, SapurV1A.0599s0020, SapurV1A.0029s0810, SapurV1A.0272s0050,
SapurV1A.0794s0140, SapurV1A.5793s0010, SapurV1A.0026s0330, SapurV1A.1234s0040, SapurV1A.0017s0790, SapurV1A.0571s0130, SapurV1A.0941s0070, SapurV1A.0072s0580, SapurV1A.0283s0130, SapurV1A.0460s0130, SapurV1A.0203s0160, SapurV1A.1351s0040, SapurV1A.0668s0060, SapurV1A.0184s0090, SapurV1A.0025s0690, SapurV1A.0066s0180, SapurV1A.0044s0170, SapurV1A.1822s0010, SapurV1A.1386s0040, SapurV1A.0244s0080, SapurV1A.0484s0140, SapurV1A.0825s0160, SapurV1A.0202s0430, SapurV1A.3632s0010, SapurV1A.0038s0690,
SapurV1A.0060s0730, SapurV1A.0760s0010, SapurV1A.0140s0460, SapurV1A.0958s0010, SapurV1A.0597s0040, SapurV1A.0326s0250, SapurV1A.1766s0010, SapurV1A.0027s0640, SapurV1A.0857s0100, SapurV1A.0546s0050, SapurV1A.0110s0320, SapurV1A.0051s0530, SapurV1A.1170s0100, SapurV1A.0078s0130, SapurV1A.0550s0010, SapurV1A.0665s0030, SapurV1A.0712s0070, SapurV1A.0516s0020, SapurV1A.2016s0020, SapurV1A.0040s0230, SapurV1A.7637s0010, SapurV1A.0664s0080, SapurV1A.0066s0530, SapurV1A.0180s0340, SapurV1A.0014s1020,
SapurV1A.0036s0560, SapurV1A.0364s0100, SapurV1A.0176s0020, SapurV1A.0252s0110, SapurV1A.1289s0020, SapurV1A.0090s0840, SapurV1A.2394s0010, SapurV1A.0250s0280, SapurV1A.2874s0010, SapurV1A.4298s0010, SapurV1A.8660s0010, SapurV1A.0019s0300, SapurV1A.5608s0010, SapurV1A.0138s0060, SapurV1A.0241s0030, SapurV1A.0006s0230, SapurV1A.0104s0080, SapurV1A.3628s0020, SapurV1A.0352s0260, SapurV1A.0223s0340, SapurV1A.0697s0140, SapurV1A.0066s0570, SapurV1A.0685s0240, SapurV1A.0262s0380, SapurV1A.0008s0620,
SapurV1A.0034s0750, SapurV1A.0570s0050, SapurV1A.0038s0520, SapurV1A.0893s0030, SapurV1A.0171s0440, SapurV1A.0566s0010, SapurV1A.0353s0140, SapurV1A.0201s0070, SapurV1A.1127s0050, SapurV1A.0069s0270, SapurV1A.1183s0030, SapurV1A.1788s0010, SapurV1A.0464s0070, SapurV1A.6111s0010, SapurV1A.1204s0040, SapurV1A.0106s0420, SapurV1A.1545s0040, SapurV1A.1258s0120, SapurV1A.0761s0160, SapurV1A.0280s0280, SapurV1A.0568s0050, SapurV1A.0374s0140, SapurV1A.0038s0870, SapurV1A.0044s0180, SapurV1A.1483s0060,
SapurV1A.0381s0220, SapurV1A.0247s0180, SapurV1A.0643s0060, SapurV1A.3735s0020, SapurV1A.1062s0020, SapurV1A.4115s0010, SapurV1A.0504s0060, SapurV1A.5673s0010, SapurV1A.1218s0150, SapurV1A.0420s0340, SapurV1A.0637s0120, SapurV1A.0188s0330, SapurV1A.0220s0030, SapurV1A.0243s0480, SapurV1A.0176s0220, SapurV1A.0488s0040, SapurV1A.0001s1150, SapurV1A.0427s0050, SapurV1A.0133s0440, SapurV1A.0752s0060, SapurV1A.3170s0020, SapurV1A.0251s0270, SapurV1A.0413s0130, SapurV1A.0521s0020, SapurV1A.1432s0030,
SapurV1A.0081s0640, SapurV1A.0831s0030, SapurV1A.1362s0030, SapurV1A.0147s0340, SapurV1A.0684s0160, SapurV1A.1134s0010, SapurV1A.0181s0140, SapurV1A.0003s0160, SapurV1A.1047s0030, SapurV1A.0084s0570, SapurV1A.0018s0680, SapurV1A.0669s0150, SapurV1A.0832s0120, SapurV1A.1567s0010, SapurV1A.2648s0010, SapurV1A.2146s0040, SapurV1A.0008s0010, SapurV1A.0068s0080, SapurV1A.1412s0020, SapurV1A.0280s0340, SapurV1A.0106s0400, SapurV1A.0974s0070, SapurV1A.1167s0010, SapurV1A.0612s0040, SapurV1A.0051s0090,
SapurV1A.0447s0190, SapurV1A.0004s0640, SapurV1A.0676s0040, SapurV1A.0329s0090, SapurV1A.2105s0030, SapurV1A.0180s0070, SapurV1A.0242s0140, SapurV1A.1549s0070, SapurV1A.0021s0610, SapurV1A.0261s0240, SapurV1A.1064s0040, SapurV1A.2353s0010, SapurV1A.0053s0850, SapurV1A.0890s0060, SapurV1A.0493s0210, SapurV1A.0484s0160, SapurV1A.0124s0540, SapurV1A.0415s0210, SapurV1A.1577s0030, SapurV1A.0783s0060, SapurV1A.1653s0040, SapurV1A.1154s0090, SapurV1A.0354s0300, SapurV1A.1070s0150, SapurV1A.0312s0240,
SapurV1A.0447s0160, SapurV1A.0521s0010, SapurV1A.0604s0010, SapurV1A.0225s0250, SapurV1A.1361s0140, SapurV1A.0118s0380, SapurV1A.1459s0080, SapurV1A.0022s0590, SapurV1A.5957s0010, SapurV1A.5270s0010, SapurV1A.0802s0050, SapurV1A.0041s0090, SapurV1A.0103s0250, SapurV1A.0043s0940, SapurV1A.0879s0010, SapurV1A.3862s0010, SapurV1A.1232s0080, SapurV1A.0075s0040, SapurV1A.0485s0030, SapurV1A.0036s0290, SapurV1A.0598s0050, SapurV1A.0053s0140, SapurV1A.0927s0030, SapurV1A.0676s0010, SapurV1A.0001s2690,
SapurV1A.0602s0130, SapurV1A.0488s0100, SapurV1A.1962s0010, SapurV1A.0155s0040, SapurV1A.0029s0150, SapurV1A.0001s2110, SapurV1A.0858s0110, SapurV1A.3235s0010, SapurV1A.0047s0570, SapurV1A.0088s0580, SapurV1A.0085s0020, SapurV1A.0724s0050, SapurV1A.1732s0070, SapurV1A.0241s0270, SapurV1A.0707s0050, SapurV1A.0932s0170, SapurV1A.1287s0070, SapurV1A.0410s0060, SapurV1A.0150s0080, SapurV1A.0002s0670, SapurV1A.0210s0120, SapurV1A.0661s0100, SapurV1A.0036s0050, SapurV1A.0879s0020, SapurV1A.0890s0160,
SapurV1A.0968s0040, SapurV1A.0428s0040, SapurV1A.0048s0580, SapurV1A.0079s0190, SapurV1A.0572s0080, SapurV1A.0241s0240, SapurV1A.0648s0080, SapurV1A.0529s0010, SapurV1A.1383s0040, SapurV1A.1198s0010, SapurV1A.0234s0020, SapurV1A.0424s0170, SapurV1A.0010s0210, SapurV1A.0150s0120, SapurV1A.9106s0010, SapurV1A.0080s0420, SapurV1A.0348s0150, SapurV1A.0154s0110, SapurV1A.0706s0220, SapurV1A.1801s0010, SapurV1A.0001s1020, SapurV1A.1029s0060, SapurV1A.0139s0450, SapurV1A.0098s0480, SapurV1A.0736s0010,
SapurV1A.0532s0150, SapurV1A.1264s0070, SapurV1A.0603s0050, SapurV1A.4653s0010, SapurV1A.0220s0380, SapurV1A.0001s0190, SapurV1A.2302s0020, SapurV1A.2050s0020, SapurV1A.0470s0160, SapurV1A.0386s0140, SapurV1A.0278s0120, SapurV1A.0937s0170, SapurV1A.0856s0020, SapurV1A.0239s0010, SapurV1A.0257s0030, SapurV1A.0400s0250, SapurV1A.3849s0010, SapurV1A.0614s0100, SapurV1A.0324s0180, SapurV1A.0462s0130, SapurV1A.1671s0080, SapurV1A.0489s0120, SapurV1A.0004s0420, SapurV1A.0036s0640, SapurV1A.0572s0020,
SapurV1A.0764s0100, SapurV1A.0073s0500, SapurV1A.0125s0050, SapurV1A.1143s0050, SapurV1A.1854s0010, SapurV1A.3707s0010, SapurV1A.1149s0090, SapurV1A.0711s0040, SapurV1A.0666s0130, SapurV1A.0142s0340, SapurV1A.0419s0240, SapurV1A.0052s0270, SapurV1A.0089s0600, SapurV1A.0484s0150, SapurV1A.0244s0100, SapurV1A.0243s0070, SapurV1A.0066s0410, SapurV1A.0018s0290, SapurV1A.0371s0390, SapurV1A.0023s0540, SapurV1A.0401s0140, SapurV1A.0086s0160, SapurV1A.0973s0030, SapurV1A.0179s0040, SapurV1A.0248s0140,
SapurV1A.3919s0010, SapurV1A.1378s0110, SapurV1A.1051s0020, SapurV1A.0277s0020, SapurV1A.0933s0010, SapurV1A.0113s0250, SapurV1A.0542s0200, SapurV1A.0044s0320, SapurV1A.0182s0190, SapurV1A.0644s0080, SapurV1A.0053s0540, SapurV1A.0900s0080, SapurV1A.0301s0060, SapurV1A.0020s0730, SapurV1A.1143s0060, SapurV1A.0861s0120, SapurV1A.0150s0270, SapurV1A.0389s0330, SapurV1A.0952s0070, SapurV1A.3951s0020, SapurV1A.0013s0750, SapurV1A.0409s0020, SapurV1A.0147s0370, SapurV1A.5875s0010, SapurV1A.0220s0460,
SapurV1A.0126s0310, SapurV1A.0262s0410, SapurV1A.0022s0680, SapurV1A.0084s0430, SapurV1A.0238s0060, SapurV1A.0202s0010, SapurV1A.0022s0690, SapurV1A.0070s0550, SapurV1A.1438s0090, SapurV1A.0250s0330, SapurV1A.0044s0480, SapurV1A.0265s0110, SapurV1A.1648s0060, SapurV1A.1246s0020, SapurV1A.0344s0050, SapurV1A.1069s0050, SapurV1A.0152s0010, SapurV1A.0076s0570, SapurV1A.0175s0060, SapurV1A.0736s0070, SapurV1A.0621s0100, SapurV1A.0109s0060, SapurV1A.0153s0160, SapurV1A.0888s0120, SapurV1A.1804s0040,
SapurV1A.1541s0050, SapurV1A.0295s0140, SapurV1A.0930s0050, SapurV1A.0488s0010, SapurV1A.0158s0140, SapurV1A.0778s0030, SapurV1A.0009s0380, SapurV1A.0023s0090, SapurV1A.0023s0610, SapurV1A.0077s0160, SapurV1A.0058s0050, SapurV1A.0081s0430, SapurV1A.0071s0050, SapurV1A.0114s0350, SapurV1A.0663s0010, SapurV1A.1332s0020, SapurV1A.0838s0030, SapurV1A.0010s0810, SapurV1A.0105s0420, SapurV1A.0034s0360, SapurV1A.0053s0280, SapurV1A.0019s0280, SapurV1A.2228s0010, SapurV1A.0237s0150, SapurV1A.0369s0080,
SapurV1A.0086s0390, SapurV1A.1466s0020, SapurV1A.0022s0430, SapurV1A.0102s0270, SapurV1A.0708s0140, SapurV1A.1448s0030, SapurV1A.0802s0090, SapurV1A.0621s0030, SapurV1A.0772s0160, SapurV1A.0081s0230, SapurV1A.0372s0020, SapurV1A.1737s0030, SapurV1A.0788s0010, SapurV1A.0064s0280, SapurV1A.0195s0330, SapurV1A.0188s0300, SapurV1A.0226s0190, SapurV1A.0252s0340, SapurV1A.0042s0590, SapurV1A.0296s0120, SapurV1A.1348s0010, SapurV1A.0196s0260, SapurV1A.0283s0100, SapurV1A.0065s0560, SapurV1A.2723s0030,
SapurV1A.1442s0010, SapurV1A.1218s0030, SapurV1A.0379s0300, SapurV1A.0001s1420, SapurV1A.0080s0490, SapurV1A.0852s0090, SapurV1A.1001s0080, SapurV1A.0024s0240, SapurV1A.3695s0010, SapurV1A.0250s0320, SapurV1A.0288s0230, SapurV1A.0350s0090, SapurV1A.0201s0190, SapurV1A.1478s0010, SapurV1A.0078s0060, SapurV1A.0754s0150, SapurV1A.0071s0710, SapurV1A.0429s0200, SapurV1A.0122s0520, SapurV1A.0051s0630, SapurV1A.2259s0020, SapurV1A.2095s0020, SapurV1A.0226s0210, SapurV1A.0661s0180, SapurV1A.1466s0010,
SapurV1A.0147s0070, SapurV1A.0136s0020, SapurV1A.2845s0030, SapurV1A.0009s0010, SapurV1A.2261s0020, SapurV1A.0058s0660, SapurV1A.0048s0670, SapurV1A.0772s0040, SapurV1A.0202s0290, SapurV1A.3003s0020, SapurV1A.0032s0330, SapurV1A.2306s0040, SapurV1A.2185s0010, SapurV1A.0652s0060, SapurV1A.1088s0050, SapurV1A.1060s0050, SapurV1A.0277s0180, SapurV1A.0099s0270, SapurV1A.0057s0050, SapurV1A.0165s0140, SapurV1A.0081s0330, SapurV1A.0069s0440, SapurV1A.0003s0590, SapurV1A.1287s0020, SapurV1A.0055s0340,
SapurV1A.0624s0080, SapurV1A.0184s0380, SapurV1A.0256s0100, SapurV1A.1063s0010, SapurV1A.0149s0560, SapurV1A.2302s0010, SapurV1A.3085s0010, SapurV1A.0449s0320, SapurV1A.0662s0080, SapurV1A.0159s0160, SapurV1A.0484s0300, SapurV1A.0115s0420, SapurV1A.0408s0110, SapurV1A.1334s0070, SapurV1A.0090s0380, SapurV1A.0940s0050, SapurV1A.1050s0020, SapurV1A.1245s0010, SapurV1A.0202s0200, SapurV1A.0007s0010, SapurV1A.0691s0040, SapurV1A.0010s0280, SapurV1A.0505s0010, SapurV1A.2486s0020, SapurV1A.0092s0340,
SapurV1A.0155s0320, SapurV1A.0648s0070, SapurV1A.0013s0360, SapurV1A.3047s0010, SapurV1A.1653s0050, SapurV1A.0004s1190, SapurV1A.0208s0200, SapurV1A.0548s0160, SapurV1A.1744s0050, SapurV1A.0078s0020, SapurV1A.3276s0010, SapurV1A.1347s0010, SapurV1A.0033s0640, SapurV1A.1735s0030, SapurV1A.1065s0110, SapurV1A.0609s0200, SapurV1A.0092s0530, SapurV1A.0240s0160, SapurV1A.0102s0340, SapurV1A.0007s0020, SapurV1A.0393s0010, SapurV1A.0270s0200, SapurV1A.0029s0280, SapurV1A.4123s0010, SapurV1A.0268s0120,
SapurV1A.0286s0100, SapurV1A.0230s0150, SapurV1A.0023s0640, SapurV1A.0028s0400, SapurV1A.0691s0140, SapurV1A.0026s0300, SapurV1A.0111s0410, SapurV1A.0656s0180, SapurV1A.0739s0170, SapurV1A.0005s1080, SapurV1A.0439s0010, SapurV1A.0542s0090, SapurV1A.0002s0230, SapurV1A.1489s0010, SapurV1A.0425s0040, SapurV1A.2333s0050, SapurV1A.0211s0040, SapurV1A.2347s0010, SapurV1A.1085s0110, SapurV1A.0256s0030, SapurV1A.1114s0050, SapurV1A.1387s0080, SapurV1A.0626s0020, SapurV1A.0014s0300, SapurV1A.2425s0020,
SapurV1A.0670s0120, SapurV1A.0002s1060, SapurV1A.0545s0160, SapurV1A.0138s0070, SapurV1A.2306s0010, SapurV1A.0052s0170, SapurV1A.0826s0120, SapurV1A.0424s0070, SapurV1A.0729s0250, SapurV1A.0136s0240, SapurV1A.0660s0200, SapurV1A.0212s0150, SapurV1A.0480s0170, SapurV1A.0009s0050, SapurV1A.1508s0010, SapurV1A.0472s0190, SapurV1A.0937s0100, SapurV1A.0700s0090, SapurV1A.0762s0030, SapurV1A.0043s0830, SapurV1A.0953s0090, SapurV1A.0259s0240, SapurV1A.0815s0100, SapurV1A.1042s0040, SapurV1A.0219s0170,
SapurV1A.0365s0050, SapurV1A.2305s0010, SapurV1A.0055s0250, SapurV1A.0020s0440, SapurV1A.0326s0170, SapurV1A.2079s0020, SapurV1A.0136s0210, SapurV1A.0147s0520, SapurV1A.0012s0170, SapurV1A.0390s0280, SapurV1A.0045s0640, SapurV1A.1472s0090, SapurV1A.0416s0080, SapurV1A.0108s0250, SapurV1A.0449s0230, SapurV1A.0053s0860, SapurV1A.0624s0130, SapurV1A.0226s0360, SapurV1A.1026s0020, SapurV1A.0517s0130, SapurV1A.1264s0080, SapurV1A.1810s0020, SapurV1A.0864s0070, SapurV1A.0733s0100, SapurV1A.1821s0030,
SapurV1A.0379s0290, SapurV1A.0394s0100, SapurV1A.0690s0110, SapurV1A.0180s0260, SapurV1A.0179s0130, SapurV1A.0619s0160, SapurV1A.1040s0100, SapurV1A.0029s0430, SapurV1A.0923s0010, SapurV1A.1365s0010, SapurV1A.0207s0040, SapurV1A.0404s0250, SapurV1A.0021s0620, SapurV1A.0046s0160, SapurV1A.0397s0100, SapurV1A.0179s0330, SapurV1A.0089s0170, SapurV1A.0231s0130, SapurV1A.2926s0010, SapurV1A.0874s0020, SapurV1A.1540s0060, SapurV1A.1092s0060, SapurV1A.1321s0030, SapurV1A.1006s0030, SapurV1A.0240s0170,
SapurV1A.0790s0090, SapurV1A.0041s0270, SapurV1A.0267s0260, SapurV1A.0085s0060, SapurV1A.0179s0100, SapurV1A.0055s0140, SapurV1A.0079s0200, SapurV1A.0055s0400, SapurV1A.1836s0110, SapurV1A.3272s0010, SapurV1A.0354s0350, SapurV1A.0006s0110, SapurV1A.0480s0020, SapurV1A.0029s0390, SapurV1A.0002s0140, SapurV1A.1653s0030, SapurV1A.0633s0320, SapurV1A.3800s0010, SapurV1A.0070s0670, SapurV1A.0104s0260, SapurV1A.0016s0640, SapurV1A.0269s0210, SapurV1A.0498s0130, SapurV1A.0004s0890, SapurV1A.0825s0040,
SapurV1A.0040s0570, SapurV1A.1197s0080, SapurV1A.0010s1260, SapurV1A.2510s0020, SapurV1A.0006s1530, SapurV1A.0556s0050, SapurV1A.0284s0020, SapurV1A.2877s0010, SapurV1A.0645s0050, SapurV1A.0608s0150, SapurV1A.4833s0020, SapurV1A.0133s0250, SapurV1A.0593s0090, SapurV1A.0485s0080, SapurV1A.0755s0180, SapurV1A.0166s0530, SapurV1A.0024s0020, SapurV1A.1362s0040, SapurV1A.2996s0010, SapurV1A.0015s0690, SapurV1A.0218s0510, SapurV1A.0430s0010, SapurV1A.0539s0160, SapurV1A.2707s0010, SapurV1A.0252s0190,
SapurV1A.0266s0150, SapurV1A.1223s0040, SapurV1A.0294s0070, SapurV1A.1837s0050, SapurV1A.0281s0080, SapurV1A.0009s0290, SapurV1A.0246s0040, SapurV1A.0126s0210, SapurV1A.0028s0170, SapurV1A.0521s0090, SapurV1A.0312s0220, SapurV1A.0010s0650, SapurV1A.0202s0240, SapurV1A.1178s0050, SapurV1A.0717s0140, SapurV1A.0239s0400, SapurV1A.0028s0080, SapurV1A.0010s0060, SapurV1A.0213s0320, SapurV1A.0569s0070, SapurV1A.0177s0110, SapurV1A.3185s0010, SapurV1A.0189s0060, SapurV1A.2490s0030, SapurV1A.3440s0010
